One subsystem of Photobacterium_phosphoreum_S19_bc15_testmultiplegenomes (TheMEMOLab/SalmonMicrobialGenomeAtlas_SMGA), a genome-scale metabolic model of Photobacterium phosphoreum: 19 reactions and 35 genes.
The model file names no subsystems; reactions are grouped by the subsystem or pathway that their identifiers have in BiGG, VMH, KEGG or MetaCyc, so a group may be only a fragment of its pathway.

- ATP + Oxaloacetate -> ADP + CO2 + Phosphoenolpyruvate in the cytosol. ATP oxaloacetate carboxy lyase transphosphorylatingphosphoenolpyruvate forming (EC 4.1.1.49), encoded by Photobacterium_phosphoreum_S19_bc15__testmultiplegenomes.RAST.CDS.221.
- H+ + ADP + Phosphoenolpyruvate -> ATP + Pyruvate in the cytosol. ATP pyruvate 2 O phosphotransferase (EC 2.7.1.40), encoded by Photobacterium_phosphoreum_S19_bc15__testmultiplegenomes.RAST.CDS.4435 or Photobacterium_phosphoreum_S19_bc15__testmultiplegenomes.RAST.CDS.16 or Photobacterium_phosphoreum_S19_bc15__testmultiplegenomes.RAST.CDS.2327.
- H+ + Pyruvate + Thiamine diphosphate -> CO2 + Hydroxy ethyl Thiamin diphosphate in the cytosol. pyruvate thiamin diphosphate acetaldehydetransferase decarboxylating (EC 1.2.4.1, 2.2.1.6, 4.1.1.1), encoded by Photobacterium_phosphoreum_S19_bc15__testmultiplegenomes.RAST.CDS.1539 or ((Photobacterium_phosphoreum_S19_bc15__testmultiplegenomes.RAST.CDS.318 or Photobacterium_phosphoreum_S19_bc15__testmultiplegenomes.RAST.CDS.19) and (Photobacterium_phosphoreum_S19_bc15__testmultiplegenomes.RAST.CDS.20 or Photobacterium_phosphoreum_S19_bc15__testmultiplegenomes.RAST.CDS.317)) or Photobacterium_phosphoreum_S19_bc15__testmultiplegenomes.RAST.CDS.3525 or Photobacterium_phosphoreum_S19_bc15__testmultiplegenomes.RAST.CDS.734.
- Hydroxy ethyl Thiamin diphosphate -> Thiamine diphosphate + Acetaldehyde in the cytosol. R00755 (EC 4.1.1.1), encoded by Photobacterium_phosphoreum_S19_bc15__testmultiplegenomes.RAST.CDS.3525.
- H2O + NAD+ + Acetaldehyde -> 2 H+ + NADH + Acetate in the cytosol. Acetaldehyde NAD plus oxidoreductase (EC 1.2.1.3, 1.2.1.5), encoded by Photobacterium_phosphoreum_S19_bc15__testmultiplegenomes.RAST.CDS.4074.
- ATP + CoA + Acetate -> H+ + Diphosphate + AMP + Acetyl-CoA in the cytosol. Acetate CoA ligase AMP forming (EC 6.2.1.1), encoded by Photobacterium_phosphoreum_S19_bc15__testmultiplegenomes.RAST.CDS.145 or Photobacterium_phosphoreum_S19_bc15__testmultiplegenomes.RAST.CDS.146.
- H2O + NADP+ + Acetaldehyde -> 2 H+ + NADPH + Acetate in the cytosol. Acetaldehyde NADP plus oxidoreductase (EC 1.2.1.3, 1.2.1.4, 1.2.1.5), encoded by Photobacterium_phosphoreum_S19_bc15__testmultiplegenomes.RAST.CDS.1039 or Photobacterium_phosphoreum_S19_bc15__testmultiplegenomes.RAST.CDS.3469 or Photobacterium_phosphoreum_S19_bc15__testmultiplegenomes.RAST.CDS.3244.
- NAD+ + Ethanol <-> H+ + NADH + Acetaldehyde in the cytosol. ethanol NAD plus oxidoreductase (EC 1.1.1.1, 1.1.1.71), encoded by Photobacterium_phosphoreum_S19_bc15__testmultiplegenomes.RAST.CDS.796 or Photobacterium_phosphoreum_S19_bc15__testmultiplegenomes.RAST.CDS.3482 or Photobacterium_phosphoreum_S19_bc15__testmultiplegenomes.RAST.CDS.785 or Photobacterium_phosphoreum_S19_bc15__testmultiplegenomes.RAST.CDS.2399 or Photobacterium_phosphoreum_S19_bc15__testmultiplegenomes.RAST.CDS.2440 or Photobacterium_phosphoreum_S19_bc15__testmultiplegenomes.RAST.CDS.3483.
- Hydroxy ethyl Thiamin diphosphate + Lipoamide -> Thiamine diphosphate + S-Acetyldihydrolipoamide in the cytosol. R03270 (EC 1.2.4.1), encoded by Photobacterium_phosphoreum_S19_bc15__testmultiplegenomes.RAST.CDS.734.
- CoA + S-Acetyldihydrolipoamide -> Acetyl-CoA + Dihydrolipoamide in the cytosol. acetyl CoA enzyme N6 dihydrolipoyllysine S acetyltransferase (EC 2.3.1.12), encoded by Photobacterium_phosphoreum_S19_bc15__testmultiplegenomes.RAST.CDS.735.
- NAD+ + L-Lactate <-> H+ + Pyruvate + NADH in the cytosol. S Lactate NAD plus oxidoreductase (EC 1.1.1.27), encoded by Photobacterium_phosphoreum_S19_bc15__testmultiplegenomes.RAST.CDS.1883.
- D-Glycerate 2-phosphate <-> H2O + Phosphoenolpyruvate in the cytosol. 2 phospho D glycerate hydro lyase phosphoenolpyruvate forming (EC 4.2.1.11), encoded by Photobacterium_phosphoreum_S19_bc15__testmultiplegenomes.RAST.CDS.840.
- D-Glucose 1-phosphate <-> D-Glucose 6-phosphate in the cytosol. alpha D Glucose 1 phosphate 1 6 phosphomutase (EC 5.4.2.2, 5.4.2.5), encoded by Photobacterium_phosphoreum_S19_bc15__testmultiplegenomes.RAST.CDS.2500.
- Glyceraldehyde 3-phosphate <-> Dihydroxyacetone phosphate in the cytosol. D glyceraldehyde 3 phosphate aldose ketose isomerase (EC 5.3.1.1), encoded by Photobacterium_phosphoreum_S19_bc15__testmultiplegenomes.RAST.CDS.530.
- Phosphate + NAD+ + Glyceraldehyde 3-phosphate <-> H+ + NADH + 3-Phospho-D-glyceroyl phosphate in the cytosol. D glyceraldehyde 3 phosphate NAD plus oxidoreductase phosphorylating (EC 1.2.1.12, 1.2.1.59), encoded by Photobacterium_phosphoreum_S19_bc15__testmultiplegenomes.RAST.CDS.1210 or Photobacterium_phosphoreum_S19_bc15__testmultiplegenomes.RAST.CDS.1581.
- ATP + 3-Phospho-D-glycerate <-> ADP + 3-Phospho-D-glyceroyl phosphate in the cytosol. ATP 3 phospho D glycerate 1 phosphotransferase (EC 2.7.2.3), encoded by Photobacterium_phosphoreum_S19_bc15__testmultiplegenomes.RAST.CDS.800.
- D-Glycerate 2-phosphate <-> 3-Phospho-D-glycerate in the cytosol. 2 Phospho D glycerate 2 3 phosphomutase (EC 5.4.2.1, 5.4.2.11, 5.4.2.12), encoded by Photobacterium_phosphoreum_S19_bc15__testmultiplegenomes.RAST.CDS.2034 or Photobacterium_phosphoreum_S19_bc15__testmultiplegenomes.RAST.CDS.517.
- D-Glucose <-> glc_bD in the cytosol. D glucose 1 epimerase (EC 5.1.3.3), encoded by Photobacterium_phosphoreum_S19_bc15__testmultiplegenomes.RAST.CDS.1609.
- Beta D glucose 6 phosphate <-> D-Fructose 6-phosphate in the cytosol. beta D Glucose 6 phosphate ketol isomerase (EC 5.3.1.9), encoded by Photobacterium_phosphoreum_S19_bc15__testmultiplegenomes.RAST.CDS.92.

Subsystem: Glycolysis / Gluconeogenesis